Organism: Mycobacterium liflandii 128FXT. Proteins placed by automatic annotation (unreviewed entries).

Sub-pathway: D-alanine from L-alanine
Step 1 of 1: alanine racemase (EC 5.1.1.1). Genes: alr (MULP_01251, L7V438)
  L-alanine = D-alanine [RHEA:20249]

Pathway: D-alanine biosynthesis (amino-acid biosynthesis) in Mycobacterium liflandii 128FXT.
